MapMan bin: Cell cycle organisation > DNA replication > elongation > DNA polymerase alpha complex
Species: Brachypodium distachyon
Database: MapMan bin assignment (PLAZA 5.0)
Identifier: 13.2.3.1
Parent bin: Cell cycle organisation > DNA replication > elongation
Child terms with annotated genes: Cell cycle organisation > DNA replication > elongation > DNA polymerase alpha complex > catalytic component POLA1 (1); Cell cycle organisation > DNA replication > elongation > DNA polymerase alpha complex > replication fork tethering component POLA2 (1); Cell cycle organisation > DNA replication > elongation > DNA polymerase alpha complex > primase component POLA3 (1); Cell cycle organisation > DNA replication > elongation > DNA polymerase alpha complex > primase component POLA4 (2)

Cell cycle organisation > DNA replication > elongation > DNA polymerase alpha complex > catalytic component POLA1 (1):
LOC100840820

Cell cycle organisation > DNA replication > elongation > DNA polymerase alpha complex > replication fork tethering component POLA2 (1):
- LOC100844321 (DNA polymerase alpha subunit B)

Cell cycle organisation > DNA replication > elongation > DNA polymerase alpha complex > primase component POLA3 (1):
- LOC100832512 (probable DNA primase large subunit)

Cell cycle organisation > DNA replication > elongation > DNA polymerase alpha complex > primase component POLA4 (2):
- LOC100835644 (DNA primase small subunit)
- LOC100824089 (DNA primase small subunit-like)
